# Cysteine Biosynthesis (SMP0644211)

Organism: Escherichia coli (strain UTI89 / UPEC)
Category: Metabolite Pathway / Metabolic
Propagated by homology from SMP0000821

## Description
The pathway of cysteine biosynthesis is a two-step conversion starting from L-serine and yielding L-cysteine. L-serine biosynthesis is shown for context. L-cysteine can also be synthesized from sulfate derivatives. The process through L-serine involves a serine acetyltransferase that produces a O-acetylserine which reacts together with hydrogen sulfide through a cysteine synthase complex in order to produce L-cysteine and acetic acid. Hydrogen sulfide is produced from a sulfate. Sulfate reacts with sulfate adenylyltransferase to produce adenosine phosphosulfate. This compound in turn is phosphorylated through a adenylyl-sulfate kinase into a phosphoadenosine phosphosulfate which in turn reacts with a phosphoadenosine phosphosulfate reductase to produce a sulfite. The sulfite reacts with a sulfite reductase to produce the hydrogen sulfide. This pathway shows the second step of cysteine biosynthesis (at genetic level). Both cysteine synthase isozymes undergo the positive control by the cysteine-responsive transcription factor CysB. Only cysteine synthase A (CysK) forms a complex with serine acetyltransferase and it is the only cysteine synthase that is required for cell viability with cysteine-free medium. Cysteine synthases may also work as the sulfur scavenging systemfor sulfur starvation by taking sulfur off of L-cysteine.

## Compounds and other labels in the diagram
3-Phosphoglyceric acid; Acetic acid; Acetyl-CoA; Adenosine 3',5'-diphosphate; Adenosine diphosphate; Adenosine phosphosulfate; Adenosine triphosphate; Coenzyme A; Cysteine-S-sulfate; DL-O-Phosphoserine; Hydrogen Ion; Hydrogen sulfide; L-Cysteine; L-Glutamic acid; L-Serine; NAD; NADH; NADP; NADPH; O-Acetylserine; oxidized thioredoxin ; Oxoglutaric acid; Phosphate; Phosphoadenosine phosphosulfate; Phosphohydroxypyruvic acid; Pyrophosphate; reduced thioredoxin; Sulfate; Sulfite; Thiosulfate; Water